L-lysine degradation via saccharopine pathway in Limosa lapponica baueri

Class: Amino-acid degradation. Proteins placed by automatic annotation (unreviewed entries).

Sub-pathway: glutaryl-CoA from L-lysine
Step 1 of 6: saccharopine dehydrogenase (NADP(+), L-lysine-forming) (EC 1.5.1.8); saccharopine dehydrogenase (NAD(+), L-glutamate-forming) (EC 1.5.1.9). Genes: llap_3089 (A0A2I0UKQ8)
  L-saccharopine + NADP(+) + H2O = L-lysine + 2-oxoglutarate + NADPH + H(+) [RHEA:19373]
  L-saccharopine + NAD(+) + H2O = (S)-2-amino-6-oxohexanoate + L-glutamate + NADH + H(+) [RHEA:24520]

Not placed at a step:
Other members. Genes: llap_4054 (A0A2I0UHW5)
